Vibrio harveyi LcV6

Carbohydrate-active enzymes of this genome, by CAZy family (locus or protein name [GenBank protein]).
Taxonomy ID: 669
Lineage: cellular organisms; Bacteria; Pseudomonadati; Pseudomonadota; Gammaproteobacteria; Vibrionales; Vibrionaceae; Vibrio; group; Vibrio harveyi
Glycoside Hydrolases (GH) in 64 proteins; GlycosylTransferases (GT) in 33 proteins; Polysaccharide Lyases (PL) in 5 proteins; Carbohydrate Esterases (CE) in 3 proteins; Auxiliary Activitys (AA) in 2 proteins; Carbohydrate-Binding Modules (CBM) in 23 proteins

GH1 (2): ACFBML_25300 [XHR35220.1]; ACFBML_23555 [XHR34893.1]
GH2 (2): ACFBML_12230 (EbgA) [XHR32171.1]; ACFBML_16155 [XHR35420.1]
GH3 (2): ACFBML_24450 [XHR35069.1]; ACFBML_02465 (NagZ) [XHR33280.1]
GH4 (2): ACFBML_13625 [XHR32415.1]; ACFBML_11480 [XHR32026.1]
GH9 (1): ACFBML_12645 [XHR32251.1]
GH13 (9): ACFBML_20985 [XHR34401.1]; ACFBML_24630 [XHR35104.1]; ACFBML_24910 [XHR35156.1]; ACFBML_24635 [XHR35105.1]; ACFBML_03355 (TreC) [XHR33443.1]; ACFBML_22835 [XHR34755.1]; ACFBML_19170 (AmyS) [XHR36003.1]; ACFBML_23055 [XHR34797.1]; ACFBML_00035 [XHR32821.1]
GH18 (1): ACFBML_20590 [XHR36264.1]
GH18+CBM5 (1): ACFBML_23605 [XHR34903.1]
GH18+CBM73 (1): ACFBML_19295 [XHR36024.1]
GH19 (1): ACFBML_25335 [XHR35227.1]
GH19+CBM5 (1): ACFBML_02875 [XHR33354.1]
GH20 (3): ACFBML_12655 [XHR32253.1]; ACFBML_03675 [XHR33485.1]; ACFBML_21090 [XHR34421.1]
GH23 (7): ACFBML_03115 (MltF) [XHR33396.1]; ACFBML_13495 (MltC) [XHR32409.1]; ACFBML_12155 (MltC) [XHR32157.1]; ACFBML_16645 [XHR35515.1]; ACFBML_25685 [XHR36378.1]; ACFBML_02520 [XHR33291.1]; ACFBML_02495 (SltY) [XHR33286.1]
GH23+CBM50+CBM50+CBM50 (1): ACFBML_11660 [XHR32061.1]
GH32 (1): ACFBML_05575 [XHR33846.1]
GH36 (3): ACFBML_06420 [XHR34010.1]; ACFBML_06110 [XHR33950.1]; ACFBML_12220 [XHR32169.1]
GH38 (1): ACFBML_20850 (MngB) [XHR34374.1]
GH63 (1): ACFBML_23365 (YgjK) [XHR34856.1]
GH73 (1): ACFBML_03805 (FlgJ) [XHR33509.1]
GH77 (1): ACFBML_23070 (MalQ) [XHR34800.1]
GH88 (1): ACFBML_24385 [XHR35056.1]
GH92 (5): ACFBML_22495 [XHR34693.1]; ACFBML_22485 [XHR34691.1]; ACFBML_22490 [XHR34692.1]; ACFBML_22480 [XHR34690.1]; ACFBML_22500 [XHR34694.1]
GH94 (1): ACFBML_12660 [XHR32254.1]
GH102 (1): ACFBML_12045 (MltA) [XHR32136.1]
GH103 (1): ACFBML_04225 [XHR33591.1]
GH133 (1): ACFBML_24620 [XHR35102.1]
GHnc (5): ACFBML_26260 [XHR36432.1]; ACFBML_12895 [XHR34359.1]; ACFBML_04465 [XHR33637.1]; ACFBML_04435 [XHR33632.1]; ACFBML_07665 [XHR34250.1]
GT1 (1): ACFBML_01670 [XHR33127.1]
GT2 (9): ACFBML_00870 [XHR32973.1]; ACFBML_16360 [XHR35459.1]; ACFBML_07340 [XHR34186.1]; ACFBML_01120 [XHR33020.1]; ACFBML_00865 [XHR32972.1]; ACFBML_10125 [XHR31770.1]; ACFBML_04310 [XHR33607.1]; ACFBML_01105 [XHR33017.1]; ACFBML_06370 [XHR34000.1]
GT4 (7): ACFBML_07345 [XHR34187.1]; ACFBML_07375 [XHR34193.1]; ACFBML_01110 [XHR33018.1]; ACFBML_07380 [XHR34194.1]; ACFBML_07370 [XHR34192.1]; ACFBML_16555 [XHR35497.1]; ACFBML_16540 [XHR35494.1]
GT5 (1): ACFBML_05110 (GlgA) [XHR33759.1]
GT9 (2): ACFBML_00875 [XHR32974.1]; ACFBML_01015 (WaaF) [XHR33001.1]
GT19 (1): ACFBML_11705 (LpxB) [XHR32070.1]
GT25 (1): ACFBML_01005 [XHR32999.1]
GT28 (1): ACFBML_02055 (MurG) [XHR33201.1]
GT30 (1): ACFBML_01010 (WaaA) [XHR33000.1]
GT35 (1): ACFBML_23075 [XHR34801.1]
GT51 (3): ACFBML_23060 (MtgA) [XHR34798.1]; ACFBML_14230 [XHR32521.1]; ACFBML_12710 (MrcB) [XHR32264.1]
GT119 (3): ACFBML_03405 (RodA) [XHR33453.1]; ACFBML_02050 (FtsW) [XHR33200.1]; ACFBML_24080 (RodA) [XHR34996.1]
GT121 (1): ACFBML_07360 [XHR34190.1]
GTnc (1): ACFBML_07355 [XHR34189.1]
PL6 (1): ACFBML_05670 [XHR33865.1]
PL17 (2): ACFBML_05730 [XHR33876.1]; ACFBML_05725 [XHR33875.1]
PL29 (1): ACFBML_24370 [XHR35053.1]
PL38 (1): ACFBML_05680 [XHR33867.1]
CE9 (2): ACFBML_23675 (NagA) [XHR34917.1]; ACFBML_04000 (NagA) [XHR33548.1]
CE11 (1): ACFBML_02080 (LpxC) [XHR33206.1]
AA10+CBM5 (2): ACFBML_23445 [XHR36360.1]; ACFBML_08550 [XHR34326.1]
CBM5 (1): ACFBML_21630 [XHR34525.1]
CBM5+CBM73 (1): ACFBML_07270 [XHR34172.1]
CBM5+CBM73+GH18 (1): ACFBML_11900 [XHR32108.1]
CBM5+GH18+CBM5 (1): ACFBML_18480 [XHR35874.1]
CBM34+GH13 (1): ACFBML_10625 (MalZ) [XHR31865.1]
CBM41+CBM48+GH13 (1): ACFBML_23235 (PulA) [XHR34830.1]
CBM48+GH13 (2): ACFBML_24890 (GlgX) [XHR35153.1]; ACFBML_23065 (GlgB) [XHR34799.1]
CBM50 (3): ACFBML_13020 [XHR32315.1]; ACFBML_19630 [XHR36084.1]; ACFBML_15725 [XHR32766.1]
CBM50+CBM50+CBM50 (1): ACFBML_14550 [XHR32582.1]
CBM69 (1): ACFBML_24905 [XHR36368.1]
CBM73+GH18 (1): ACFBML_19625 [XHR36083.1]